Triacylglycerol biosynthesis in Marchantia polymorpha subsp. ruderalis

Class: Glycerolipid metabolism. Proteins placed by automatic annotation (unreviewed entries).

Member: diacylglycerol O-acyltransferase (EC 2.3.1.20); long-chain-alcohol O-fatty-acyltransferase (EC 2.3.1.75). Genes: AXG93_3036s1310 (A0A176W7N3)
  an acyl-CoA + a 1,2-diacyl-sn-glycerol = a triacyl-sn-glycerol + CoA [RHEA:10868]
  a long chain fatty alcohol + a fatty acyl-CoA = a long-chain alcohol wax ester + CoA [RHEA:38443]
Other members. Genes: AXG93_2167s1290 (A0A176W440)
